Pathway: Monobactam biosynthesis - Halosimplex rubrum
KEGG pathway hrr00261
Organism: Halosimplex rubrum (Prokaryotes > Archaea > Methanobacteriota > Halosimplex)
Derived from the reference map by orthology, which does not show that the pathway is active here.
Class: Metabolism > Biosynthesis of other secondary metabolites

[Reactions]
* L-Aspartate => 4-Phospho-L-aspartate. ATP + L-Aspartate <=> ADP + 4-Phospho-L-aspartate (R00480, EC 2.7.2.4). Catalysed by aspartate kinase: HZS55_02450.
* Pyruvate + L-Aspartate 4-semialdehyde => (2S,4S)-4-Hydroxy-2,3,4,5-tetrahydrodipicolinate. L-Aspartate 4-semialdehyde + Pyruvate <=> (2S,4S)-4-Hydroxy-2,3,4,5-tetrahydrodipicolinate + H2O (R10147, EC 4.3.3.7). Catalysed by 4-hydroxy-tetrahydrodipicolinate synthase: HZS55_11300.
* (2S,4S)-4-Hydroxy-2,3,4,5-tetrahydrodipicolinate => 2,3,4,5-Tetrahydrodipicolinate. 2,3,4,5-Tetrahydrodipicolinate + NAD+ + H2O <=> (2S,4S)-4-Hydroxy-2,3,4,5-tetrahydrodipicolinate + NADH + H+ (R04198, EC 1.17.1.8). Catalysed by 4-hydroxy-tetrahydrodipicolinate reductase: dapB (HZS55_11295).
* (2S,4S)-4-Hydroxy-2,3,4,5-tetrahydrodipicolinate => 2,3,4,5-Tetrahydrodipicolinate. 2,3,4,5-Tetrahydrodipicolinate + NADP+ + H2O <=> (2S,4S)-4-Hydroxy-2,3,4,5-tetrahydrodipicolinate + NADPH + H+ (R04199, EC 1.17.1.8). Catalysed by 4-hydroxy-tetrahydrodipicolinate reductase: dapB.

[Other genes on the map]
* asd (HZS55_19475): aspartate-semialdehyde dehydrogenase [K00133; EC 1.2.1.11]
